Mismatch repair - Corynebacterium jeikeium
KEGG pathway cjk03430
Organism: Corynebacterium jeikeium (Prokaryotes > Bacteria > Actinomycetota > Corynebacterium)
Genes are placed on KEGG's reference pathway by orthology. The organism may not use every step.
Class: Genetic Information Processing > Replication and repair

Genes:
* pcrA (jk1564): putative ATP-dependent DNA helicase II [K03657; EC 5.6.2.4]
* jk1609: putative ATP-dependent DNA helicase II [K03657; EC 5.6.2.4]
* jk1611: putative ATP-dependent DNA helicase II [K03657; EC 5.6.2.4]
* jk1248: hypothetical protein [K03657; EC 5.6.2.4]
* xseA (jk1450): exodeoxyribonuclease large subunit [K03601; EC 3.1.11.6]
* xseB (jk1451): exodeoxyribonuclease small subunit [K03602; EC 3.1.11.6]
* ssb1 (jk2065): ssb1 [K03111]
* ssb2 (jk0533): ssb2 [K03111]
* dnaE (jk0771): DNA polymerase III, alpha subunit [K02337; EC 2.7.7.7]
* dnaQ2 (jk1315): DNA polymerase III, epsilon subunit [K02337, K02342; EC 2.7.7.7, 2.7.7.7]
* dnaN (jk0002): DNA polymerase III, beta subunit [K02338; EC 2.7.7.7]
* dnaX (jk2012): DNA polymerase III, gamma and tau subunits [K02343; EC 2.7.7.7]
* holA (jk0573): DNA polymerase III, delta subunit [K02340; EC 2.7.7.7]
* holB (jk1951): DNA polymerase III, delta' subunit [K02341; EC 2.7.7.7]
* jk0723: putative exonuclease [K02342; EC 2.7.7.7]
* dnaQ (jk2003): DNA polymerase III, epsilon subunit [K02342; EC 2.7.7.7]
* jk0693: hypothetical protein [K02342; EC 2.7.7.7]
* lig (jk1317): DNA ligase [K01972; EC 6.5.1.2]
